Pathway: Glyoxylate and dicarboxylate metabolism - Beijerinckiaceae bacterium RH AL1
KEGG pathway bbar00630
Organism: Beijerinckiaceae bacterium RH AL1 (Prokaryotes > Bacteria > Alphaproteobacteria > unclassified Beijerinckiaceae)
Projected from a reference pathway through KEGG orthologs, so not all of it need apply to this organism.
Class: Metabolism > Carbohydrate metabolism

Glyoxylate cycle (module M00012, complete in this genome)
(1) Acetyl-CoA + Oxaloacetate <=> Citrate. Citrate + CoA <=> Acetyl-CoA + H2O + Oxaloacetate (R00351, EC 2.3.3.1). Catalysed by citrate synthase: gltA (RHAL1_01993).
(2) Citrate <=> cis-Aconitate. Citrate <=> cis-Aconitate + H2O (R01325, EC 4.2.1.3). Catalysed by aconitate hydratase A / 2-methylisocitrate dehydratase: acnA (RHAL1_03415).
(3) cis-Aconitate <=> Isocitrate. Isocitrate <=> cis-Aconitate + H2O (R01900, EC 4.2.1.3). Catalysed by aconitate hydratase A / 2-methylisocitrate dehydratase: acnA.
(4) Isocitrate => Glyoxylate. Isocitrate <=> Succinate + Glyoxylate (R00479, EC 4.1.3.1). Catalysed by isocitrate/methylisocitrate lyase: RHAL1_02799.
(5) Acetyl-CoA + Glyoxylate => (S)-Malate. (S)-Malate + CoA <=> Acetyl-CoA + H2O + Glyoxylate (R00472, EC 2.3.3.9). Catalysed by malate synthase: glcB (RHAL1_00107). Alternatively: L-Malyl-CoA <=> Acetyl-CoA + Glyoxylate (R00473, EC 4.1.3.24). Catalysed by malyl-CoA/(S)-citramalyl-CoA lyase: mcl_2 (RHAL1_03825). Then: L-Malyl-CoA + H2O <=> (S)-Malate + CoA (R10612). No gene is listed for this reaction.
(6) (S)-Malate <=> Oxaloacetate. (S)-Malate + NAD+ <=> Oxaloacetate + NADH + H+ (R00342, EC 1.1.1.37). Catalysed by malate dehydrogenase: mdh (RHAL1_02361).

Propanoyl-CoA metabolism, propanoyl-CoA => succinyl-CoA (module M00741, partly present)
(1) Propanoyl-CoA => (S)-Methylmalonyl-CoA. ATP + Propanoyl-CoA + HCO3- <=> ADP + Orthophosphate + (S)-Methylmalonyl-CoA (R01859, EC 6.4.1.3). Catalysed by propionyl-CoA carboxylase beta subunit: pccB (RHAL1_01445).
(2) (S)-Methylmalonyl-CoA => (R)-Methylmalonyl-CoA. (R)-Methylmalonyl-CoA <=> (S)-Methylmalonyl-CoA (R02765, EC 5.1.99.1). Catalysed by methylmalonyl-CoA/ethylmalonyl-CoA epimerase: mce (RHAL1_01698).
(3) (R)-Methylmalonyl-CoA <=> Succinyl-CoA (R00833, EC 5.4.99.2). Catalysed by methylmalonyl-CoA mutase: yliK (RHAL1_01821), mutA (RHAL1_01822).

Further reactions
  Acetyl-CoA => Acetoacetyl-CoA. 2 Acetyl-CoA <=> CoA + Acetoacetyl-CoA (R00238, EC 2.3.1.9). Catalysed by acetyl-CoA C-acetyltransferase: RHAL1_00573, atoB (RHAL1_03605).
  Acetoacetyl-CoA => (R)-3-Hydroxybutanoyl-CoA. (R)-3-Hydroxybutanoyl-CoA + NADP+ <=> Acetoacetyl-CoA + NADPH + H+ (R01977, EC 1.1.1.36). Catalysed by acetoacetyl-CoA reductase: phaB (RHAL1_03604).
  (2S)-Ethylmalonyl-CoA <=> (2R)-Ethylmalonyl-CoA (R09979, EC 5.1.99.1). Catalysed by methylmalonyl-CoA/ethylmalonyl-CoA epimerase: mce.
  L-erythro-3-Methylmalyl-CoA => Propanoyl-CoA + Glyoxylate. Propanoyl-CoA + Glyoxylate <=> L-erythro-3-Methylmalyl-CoA (R00934, EC 4.1.3.24). Catalysed by malyl-CoA/(S)-citramalyl-CoA lyase: mcl_2.
  2-Phosphoglycolate => Glycolate. 2-Phosphoglycolate + H2O <=> Glycolate + Orthophosphate (R01334, EC 3.1.3.18). Catalysed by phosphoglycolate phosphatase: cbbZ (RHAL1_00956), gph (RHAL1_01768), RHAL1_01899.
  Glycolate + Oxygen <=> Glyoxylate + Hydrogen peroxide (R00475, EC 1.1.3.15). Catalysed by glycolate dehydrogenase FAD-linked subunit: glcD (RHAL1_03908); glycolate dehydrogenase FAD-binding subunit: RHAL1_03989.
  Hydrogen peroxide => Oxygen. 2 Hydrogen peroxide <=> Oxygen + 2 H2O (R00009, EC 1.11.1.6). Catalysed by catalase: RHAL1_02955.
  Glyoxylate + L-Glutamate => 2-Oxoglutarate + Glycine. Glycine + 2-Oxoglutarate <=> Glyoxylate + L-Glutamate (R00372, EC 2.6.1.44). Catalysed by alanine-glyoxylate transaminase / serine-glyoxylate transaminase / serine-pyruvate transaminase: sgaA (RHAL1_01353).
  Glyoxylate => Glycine. L-Alanine + Glyoxylate <=> Pyruvate + Glycine (R00369, EC 2.6.1.44). Catalysed by alanine-glyoxylate transaminase / serine-glyoxylate transaminase / serine-pyruvate transaminase: sgaA.
  Glycine => L-Serine. 5,10-Methylenetetrahydrofolate + Glycine + H2O <=> Tetrahydrofolate + L-Serine (R00945, EC 2.1.2.1). Catalysed by glycine hydroxymethyltransferase: glyA (RHAL1_01794).
  L-Serine + Glyoxylate <=> Hydroxypyruvate + Glycine (R00588, EC 2.6.1.45). Catalysed by alanine-glyoxylate transaminase / serine-glyoxylate transaminase / serine-pyruvate transaminase: sgaA.
  Hydroxypyruvate => D-Glycerate. D-Glycerate + NAD+ <=> Hydroxypyruvate + NADH + H+ (R01388, EC 1.1.1.26, 1.1.1.29). Catalysed by glyoxylate reductase: gyaR (RHAL1_04177); glycerate dehydrogenase: hprA (RHAL1_03822).
  Glycine => Ammonia. Glycine + Tetrahydrofolate + NAD+ <=> 5,10-Methylenetetrahydrofolate + Ammonia + CO2 + NADH + H+ (R01221, EC 1.4.1.27). Catalysed by dihydrolipoyl dehydrogenase: lpd (RHAL1_00181), lpdA (RHAL1_02012); glycine cleavage system T protein (aminomethyltransferase): RHAL1_03795, RHAL1_03801.
  Oxalate => Formate. Oxalate <=> Formate + CO2 (R00522, EC 4.1.1.2). Catalysed by oxalate decarboxylase: RHAL1_03023, oxdC (RHAL1_03513).
  Formate <=> CO2. Formate + NAD+ <=> H+ + CO2 + NADH (R00519, EC 1.17.1.9). Catalysed by formate dehydrogenase major subunit: fdnG (RHAL1_03699), RHAL1_03700, RHAL1_03902; formate dehydrogenase iron-sulfur subunit: fdoH (RHAL1_03698), RHAL1_03903; formate dehydrogenase subunit delta: RHAL1_03901; formate dehydrogenase subunit gamma: fdoI (RHAL1_03697), RHAL1_03904.
  (S)-Malate => L-Malyl-CoA. ATP + (S)-Malate + CoA <=> ADP + Orthophosphate + L-Malyl-CoA (R01256, EC 6.2.1.9). Catalysed by malate-CoA ligase subunit alpha: sucD_2 (RHAL1_03824); malate-CoA ligase subunit beta: sucC_2 (RHAL1_03823).
  Glycolate => Glyoxylate. Glycolate + Acceptor <=> Glyoxylate + Reduced acceptor (R00476, EC 1.1.99.14). Catalysed by glycolate dehydrogenase FAD-linked subunit: glcD; glycolate dehydrogenase FAD-binding subunit: RHAL1_03989.
  Glycolate <=> Glyoxylate. Glycolate + NAD+ <=> Glyoxylate + NADH + H+ (R00717, EC 1.1.1.26, 1.1.1.29). Catalysed by glyoxylate reductase: gyaR; glycerate dehydrogenase: hprA.
  L-Glutamate => L-Glutamine. ATP + L-Glutamate + Ammonia <=> ADP + Orthophosphate + L-Glutamine (R00253, EC 6.3.1.2). Catalysed by glutamine synthetase: glnII (RHAL1_02039), glnA (RHAL1_02040).
  D-Glycerate => 2-Phospho-D-glycerate. D-Glycerate + ATP <=> 2-Phospho-D-glycerate + ADP (R08572, EC 2.7.1.165). Catalysed by glycerate 2-kinase: ttuD (RHAL1_02870).
  Acetate => Acetyl-CoA. ATP + Acetate + CoA <=> AMP + Diphosphate + Acetyl-CoA (R00235, EC 6.2.1.1). Catalysed by acetyl-CoA synthetase: acs (RHAL1_00114).
  4-Hydroxy-2-oxoglutarate <=> Pyruvate + Glyoxylate (R00470, EC 4.1.3.42). Catalysed by 2-dehydro-3-deoxyphosphogluconate aldolase / (4S)-4-hydroxy-2-oxoglutarate aldolase: eda (RHAL1_02984).
  N-Formylderivatives => Formate. Formamide + H2O <=> Formate + Ammonia (R00524, EC 3.5.1.49). Catalysed by formamidase: amiF (RHAL1_02140), fmdA (RHAL1_02518).

Other genes on the map
  katA (RHAL1_01790): Catalase

Modules complete in this genome
  Glyoxylate cycle (M00012)
